Tricarboxylic acid cycle in Helicobacter magdeburgensis

Class: Carbohydrate metabolism. Proteins placed by automatic annotation (unreviewed entries).

Sub-pathway: oxaloacetate from (S)-malate (quinone route)
Step 1 of 1: malate dehydrogenase (quinone) (EC 1.1.5.4). Genes: mqo (LS74_000535, A0A4U8T360)
  (S)-malate + a quinone = a quinol + oxaloacetate [RHEA:46012]

Sub-pathway: isocitrate from oxaloacetate
Step 1 of 2: citrate synthase (unknown stereospecificity) (EC 2.3.3.16); citrate (Si)-synthase (EC 2.3.3.1). Genes: LS74_006520 (A0A4U8SYI4)
  oxaloacetate + acetyl-CoA + H2O = citrate + CoA + H(+) [RHEA:16845]
Step 1 of 2: citrate synthase (unknown stereospecificity) (EC 2.3.3.16); citrate (Si)-synthase (EC 2.3.3.1); 2-methylcitrate synthase (EC 2.3.3.5). Genes: LS74_007625 (A0A4U8SY99)
  oxaloacetate + acetyl-CoA + H2O = citrate + CoA + H(+) [RHEA:16845]
  propanoyl-CoA + oxaloacetate + H2O = (2S,3S)-2-methylcitrate + CoA + H(+) [RHEA:23780]
Step 2 of 2: aconitate hydratase (EC 4.2.1.3); 2-methylisocitrate dehydratase (EC 4.2.1.99). Genes: acnB (LS74_005315, A0A4U8SZF8)
  citrate = D-threo-isocitrate [RHEA:10336]
  (2S,3R)-3-hydroxybutane-1,2,3-tricarboxylate = 2-methyl-cis-aconitate + H2O [RHEA:17941]
